Organism: Allostreptomyces psammosilenae. Proteins placed by automatic annotation (unreviewed entries).

Member: glutathione gamma-glutamate hydrolase (EC 3.4.19.13); gamma-glutamyltransferase (EC 2.3.2.2). Genes: FHU37_001834 (A0A853A295)
  glutathione + H2O = L-cysteinylglycine + L-glutamate [RHEA:28807]
  an S-substituted glutathione + H2O = an S-substituted L-cysteinylglycine + L-glutamate [RHEA:59468]
  an N-terminal (5-L-glutamyl)-[peptide] + an alpha-amino acid = 5-L-glutamyl amino acid + an N-terminal L-alpha-aminoacyl-[peptide] [RHEA:23904]

Pathway: glutathione metabolism (sulfur metabolism) in Allostreptomyces psammosilenae.
